UDP-N-acetyl-alpha-D-glucosamine biosynthesis in Mycobacterium palustre

Class: Nucleotide-sugar biosynthesis. Proteins placed by automatic annotation (unreviewed entries).

Sub-pathway: UDP-N-acetyl-alpha-D-glucosamine from N-acetyl-alpha-D-glucosamine 1-phosphate
Step 1 of 1: UDP-N-acetylglucosamine diphosphorylase (EC 2.7.7.23); glucosamine-1-phosphate N-acetyltransferase (EC 2.3.1.157). Genes: glmU (AWC19_19630, A0A1X1Z4M2)
  N-acetyl-alpha-D-glucosamine 1-phosphate + UTP + H(+) = UDP-N-acetyl-alpha-D-glucosamine + diphosphate [RHEA:13509]
  alpha-D-glucosamine 1-phosphate + acetyl-CoA = N-acetyl-alpha-D-glucosamine 1-phosphate + CoA + H(+) [RHEA:13725]
